Organism: Allobosea vaviloviae. Proteins placed by automatic annotation (unreviewed entries).

Sub-pathway: L-homocysteine from S-adenosyl-L-homocysteine
Step 1 of 1: adenosylhomocysteinase (EC 3.13.2.1). Genes: ahcY (AE618_16930, A0A0N1N1S3), ahcY (BHK69_05060, A0A1D7TXT8)
  S-adenosyl-L-homocysteine + H2O = L-homocysteine + adenosine [RHEA:21708]

Pathway: L-homocysteine biosynthesis (amino-acid biosynthesis) in Allobosea vaviloviae.
